One subsystem of Gut microbiome atlas model msp_0558, a genome-scale metabolic model of unclassified Blautia (metagenomic species pangenome msp_0558): 18 reactions.
The model file names no subsystems; reactions are grouped by the subsystem or pathway that their identifiers have in BiGG, VMH, KEGG or MetaCyc, so a group may be only a fragment of its pathway.

- ATP + H+ + L-Tyrosine + tRNA(Tyr) → PPi + AMP + L-Tyrosyl-tRNA(Tyr) in the cytosol. L-Tyrosine:tRNA(Tyr) ligase (AMP-forming) (EC 6.1.1.1), no gene assigned.
- ATP + L-Alanine + H+ + tRNA(Ala) → PPi + AMP + L-Alanyl-tRNA in the cytosol. L-Alanine:tRNA(Ala) ligase (AMP-forming) (EC 6.1.1.7), no gene assigned.
- ATP + L-Arginine + H+ + tRNA(Arg) → PPi + AMP + L-Arginyl-tRNA in the cytosol. L-Arginine:tRNA(Arg) ligase (AMP-forming) (EC 6.1.1.19), no gene assigned.
- ATP + H+ + L-Asparagine + tRNA(Asn) → PPi + AMP + Asn-tRNA(Asn) in the cytosol. L-Asparagine:tRNA(Asn) ligase (AMP-forming) (EC 6.1.1.22), no gene assigned.
- ATP + H+ + L-Cysteine + tRNA(Cys) → PPi + AMP + L-Cysteinyl-tRNA(Cys) in the cytosol. L-Cysteine:tRNA(Cys) ligase (AMP-forming) (EC 6.1.1.16), no gene assigned.
- ATP + L-Glutamine + H+ + tRNA(Gln) → PPi + AMP + Gln-tRNA(Gln) in the cytosol. L-Glutamine:tRNA(Gln) ligase (AMP-forming) (EC 6.1.1.18), no gene assigned.
- ATP + Glycine + H+ + tRNA(Gly) → PPi + AMP + Glycyl-tRNA(Gly) in the cytosol. Glycine:tRNA(Gly) ligase (AMP-forming) (EC 6.1.1.14), no gene assigned.
- ATP + H+ + L-Histidine + tRNA(His) → PPi + AMP + L-Histidyl-tRNA(His) in the cytosol. L-Histidine:tRNA(His) ligase (AMP-forming) (EC 6.1.1.21), no gene assigned.
- ATP + H+ + L-Isoleucine + tRNA(Ile) → PPi + AMP + L-Isoleucyl-tRNA(Ile) in the cytosol. L-Isoleucine:tRNA(Ile) ligase (AMP-forming) (EC 6.1.1.5), no gene assigned.
- ATP + H+ + L-Leucine + tRNA(Leu) → PPi + AMP + L-Leucyl-tRNA in the cytosol. L-Leucine:tRNA(Leu) ligase (AMP-forming) (EC 6.1.1.4), no gene assigned.
- ATP + L-Methionine + H+ + tRNA(Met) → PPi + AMP + L-Methionyl-tRNA in the cytosol. L-Methionine:tRNAMet ligase (AMP-forming) (EC 6.1.1.10), no gene assigned.
- ATP + L-Phenylalanine + H+ + tRNA(Phe) → PPi + AMP + L-Phenylalanyl-tRNA(Phe) in the cytosol. L-Phenylalanine:tRNA(Ala) ligase (AMP-forming) (EC 6.1.1.20), no gene assigned.
- ATP + H+ + L-Proline + tRNA(Pro) → PPi + AMP + L-Prolyl-tRNA(Pro) in the cytosol. L-Proline:tRNA(Pro) ligase (AMP-forming) (EC 6.1.1.15), no gene assigned.
- ATP + L-Serine + tRNA(Ser) → PPi + AMP + L-Seryl-tRNA(Ser) in the cytosol. L-Serine:tRNA(Ser) ligase (AMP-forming) (EC 6.1.1.11), no gene assigned.
- ATP + L-Threonine + tRNA(Thr) → PPi + AMP + L-Threonyl-tRNA(Thr) in the cytosol. L-Threonine:tRNA(Thr) ligase (AMP-forming) (EC 6.1.1.3), no gene assigned.
- ATP + L-Tryptophan + H+ + tRNA(Trp) → PPi + AMP + L-Tryptophanyl-tRNA(Trp) in the cytosol. L-Tryptophan -tRNA(Trp) ligase (AMP-forming) (EC 6.1.1.2), no gene assigned.
- ATP + H+ + L-Valine + tRNA(Val) → PPi + AMP + L-Valyl-tRNA(Val) in the cytosol. L-Valine:tRNAVal ligase (AMP-forming) (EC 6.1.1.9), no gene assigned.
- ATP + L-Aspartate + H+ + tRNA(Asp) → PPi + AMP + L-Aspartyl-tRNA(Asp) in the cytosol. L-Aspartate:tRNA(Asp) ligase (AMP-forming) (EC 6.1.1.12, 6.1.1.23), no gene assigned.

Subsystem: Aminoacyl-tRNA biosynthesis